Haecon_GEMv08 (haecon-GEM): Omega-6 fatty acid metabolism
Organism: Haemonchus contortus
59 reactions and 24 genes.

- H+ + linoleoyl-CoA + NADPH + O2 -> gamma-linolenoyl-CoA + 2 H2O + NADP+ in the cytosol. linoleoyl-CoA,ferrocytochrome b5:oxygen oxidoreductase (6,7 cis-dehydrogenating), encoded by V3C99_008394 or V3C99_010365.
- gamma-linolenoyl-CoA + H+ + malonyl-CoA -> 3-oxo-dihomo-gamma-linolenoyl-CoA + CO2 + CoA in the cytosol. MAR02371, encoded by V3C99_007688. PMID 10970790.
- 3-oxo-dihomo-gamma-linolenoyl-CoA + H+ + NADPH -> 3(S)-hydroxy-dihomo-gamma-linolenoyl-CoA + NADP+ in the cytosol. MAR02374, no gene assigned.
- 3(S)-hydroxy-dihomo-gamma-linolenoyl-CoA -> H2O + trans-2-cis,cis,cis-8,11,14-eicosatetraenoyl-CoA in the cytosol. MAR02376, no gene assigned.
- H+ + NADPH + trans-2-cis,cis,cis-8,11,14-eicosatetraenoyl-CoA -> dihomo-gamma-linolenoyl-CoA + NADP+ in the cytosol. MAR02378, encoded by V3C99_012046. PMID 10970790.
- dihomo-gamma-linolenoyl-CoA + H+ + NADPH + O2 -> arachidonyl-CoA + 2 H2O + NADP+ in the cytosol. MAR02380, encoded by V3C99_008394 or V3C99_010365.
- arachidonyl-CoA + H+ + malonyl-CoA -> 3-oxo-docosa-7,10,13,16-all-cis-tetraenoyl-CoA + CO2 + CoA in the cytosol. MAR02383, encoded by V3C99_007688. PMID 10970790.
- 3-oxo-docosa-7,10,13,16-all-cis-tetraenoyl-CoA + H+ + NADPH -> 3(S)-hydroxy-docosa-7,10,13,16-all-cis-tetraenoyl-CoA + NADP+ in the cytosol. MAR02387, encoded by V3C99_001435. PMID 10970790.
- 3(S)-hydroxy-docosa-7,10,13,16-all-cis-tetraenoyl-CoA -> (2E,7Z,10Z,13Z,16Z)-docosapentaenoyl-CoA + H2O in the cytosol. MAR02389, encoded by V3C99_009505 or V3C99_017723. PMID 10970790.
- (2E,7Z,10Z,13Z,16Z)-docosapentaenoyl-CoA + H+ + NADPH -> (7Z,10Z,13Z,16Z)-docosatetraenoyl-CoA + NADP+ in the cytosol. MAR02391, no gene assigned.
- (7Z,10Z,13Z,16Z)-docosatetraenoyl-CoA + H+ + NADPH + O2 -> (4Z,7Z,10Z,13Z,16Z)-docosapentaenoyl-CoA + 2 H2O + NADP+ in the cytosol. MAR02393, no gene assigned.
- (7Z,10Z,13Z,16Z)-docosatetraenoyl-CoA + H+ + malonyl-CoA -> 3-oxo-tetracosa-9,12,15,18-all-cis-tetraenoyl-CoA + CO2 + CoA in the cytosol. MAR02395, encoded by V3C99_007688.
- 3-oxo-tetracosa-9,12,15,18-all-cis-tetraenoyl-CoA + H+ + NADPH -> 3(S)-hydroxy-tetracosa-12,15,18,21-all-cis-tetraenoyl-CoA + NADP+ in the cytosol. MAR02397, encoded by V3C99_001435. PMID 10970790.
- 3(S)-hydroxy-tetracosa-12,15,18,21-all-cis-tetraenoyl-CoA -> 2-trans-9,12,15,18-all-cis-tetracosapentaenoyl-CoA + H2O in the cytosol. MAR02399, encoded by V3C99_009505 or V3C99_017723. PMID 10970790.
- 2-trans-9,12,15,18-all-cis-tetracosapentaenoyl-CoA + H+ + NADPH -> (9Z,12Z,15Z,18Z)-tetracosatetraenoyl-CoA + NADP+ in the cytosol. MAR02401, encoded by V3C99_012046. PMID 10970790.
- (9Z,12Z,15Z,18Z)-tetracosatetraenoyl-CoA + H+ + NADPH + O2 -> (6Z,9Z,12Z,15Z,18Z)-tetracosapentaenoyl-CoA + 2 H2O + NADP+ in the cytosol. MAR02403, no gene assigned.
- dihomo-gamma-linolenoyl-CoA + H+ + malonyl-CoA -> 3-oxo-docosa-cis,cis,cis-10,13,16-trienoyl-CoA + CO2 + CoA in the cytosol. MAR02415, encoded by V3C99_007688. PMID 10970790.
- 3-oxo-docosa-cis,cis,cis-10,13,16-trienoyl-CoA + H+ + NADPH -> 3(S)-hydroxy-10,13,16-all-cis-docosatrienoyl-CoA + NADP+ in the cytosol. MAR02417, encoded by V3C99_001435. PMID 10970790.
- 3(S)-hydroxy-10,13,16-all-cis-docosatrienoyl-CoA -> H2O + trans,cis,cis,cis-2,10,13,16-docosatetraenoyl-CoA in the cytosol. MAR02419, encoded by V3C99_009505 or V3C99_017723. PMID 10970790.
- H+ + NADPH + trans,cis,cis,cis-2,10,13,16-docosatetraenoyl-CoA -> 10,13,16-docosatrienoyl-CoA + NADP+ in the cytosol. MAR02421, encoded by V3C99_012046. PMID 10970790.
- (6Z,9Z,12Z,15Z,18Z)-tetracosapentaenoyl-CoA + FAD -> FADH2 + trans-2-all-cis-6,9,12,15,18-tetracosahexaenoyl-CoA in the peroxisome. MAR02408, encoded by V3C99_007326 or V3C99_009513 or V3C99_009514. PMID 11734209.
- H2O + trans-2-all-cis-6,9,12,15,18-tetracosahexaenoyl-CoA -> 3(S)-hydroxy-tetracosa-6,9,12,15,18-all-cis-pentaenoyl-CoA in the peroxisome. MAR02409, encoded by V3C99_005832 and V3C99_013502 and V3C99_013974. PMID 11734209.
- 3(S)-hydroxy-tetracosa-6,9,12,15,18-all-cis-pentaenoyl-CoA + NAD+ -> 3-oxo-all-cis-6,9,12,15,18-tetracosapentaenoyl-CoA + H+ + NADH in the peroxisome. MAR02410, encoded by V3C99_011642 and V3C99_013974. PMID 11734209.
- 3-oxo-all-cis-6,9,12,15,18-tetracosapentaenoyl-CoA + CoA -> (4Z,7Z,10Z,13Z,16Z)-docosapentaenoyl-CoA + acetyl-CoA in the peroxisome. (4Z,7Z,10Z,13Z,16Z)-docosapentaenoyl-CoA:acetyl-CoA C-acyltransferase, encoded by V3C99_015297. PMID 11734209.
- (4Z,7Z,10Z)-hexadecatrienoyl-CoA + acetyl-CoA <-> 3-oxo-(6Z,9Z,12Z)-octadecatrienoyl-CoA + CoA in the peroxisome. MAR03469, encoded by V3C99_015297. PMID 10407780, 7775433.
- 3(S)-hydroxy-(6Z,9Z,12Z)-octadecatrienoyl-CoA + NAD+ <-> 3-oxo-(6Z,9Z,12Z)-octadecatrienoyl-CoA + H+ + NADH in the peroxisome. MAR03468, encoded by V3C99_011642 and V3C99_013974. PMID 10407780, 7775433.
- H+ + linoleoyl-CoA + malonyl-CoA -> 3-oxoeicosa-cis,cis-11,14-dienoyl-CoA + CO2 + CoA in the cytosol. MAR02423, encoded by V3C99_007688. PMID 10970790.
- 3-oxoeicosa-cis,cis-11,14-dienoyl-CoA + H+ + NADPH -> (3S)-hydroxy-eicosa-cis,cis-11,14-dienoyl-CoA + NADP+ in the cytosol. MAR02426, encoded by V3C99_001435. PMID 10970790.
- (3S)-hydroxy-eicosa-cis,cis-11,14-dienoyl-CoA -> H2O + trans,cis,cis-2,11,14-eicosatrienoyl-CoA in the cytosol. MAR02428, encoded by V3C99_009505 or V3C99_017723. PMID 10970790.
- H+ + NADPH + trans,cis,cis-2,11,14-eicosatrienoyl-CoA -> (11Z,14Z)-eicosadienoyl-CoA + NADP+ in the cytosol. MAR02430, encoded by V3C99_012046. PMID 10970790.
- (11Z,14Z)-eicosadienoyl-CoA + H+ + malonyl-CoA -> 3-oxodocasa-cis,cis-13,16-dienoyl-CoA + CO2 + CoA in the cytosol. MAR02433, encoded by V3C99_007688. PMID 10970790.
- 3-oxodocasa-cis,cis-13,16-dienoyl-CoA + H+ + NADPH -> (3S)-hydroxy-docasa-cis,cis-13,16-dienoyl-CoA + NADP+ in the cytosol. MAR02434, encoded by V3C99_001435. PMID 10970790.
- (3S)-hydroxy-docasa-cis,cis-13,16-dienoyl-CoA -> H2O + trans,cis,cis-2,13,16-docasatrienoyl-CoA in the cytosol. MAR02435, encoded by V3C99_009505 or V3C99_017723. PMID 10970790.
- H+ + NADPH + trans,cis,cis-2,13,16-docasatrienoyl-CoA -> (13Z,16Z)-docosadienoyl-CoA + NADP+ in the cytosol. MAR02436, encoded by V3C99_012046. PMID 10970790.
- arachidonyl-CoA + FAD -> 2-trans-cis,cis,cis,cis-4,8,11,14-eicosapentaenoyl-CoA + FADH2 in the mitochondria. MAR03444, encoded by V3C99_007870 or V3C99_013637. PMID 10407780, 7775433.
- 2-trans-cis,cis,cis,cis-4,8,11,14-eicosapentaenoyl-CoA -> trans-3-cis-5,8,11,14-eicosapentaenoyl-CoA in the mitochondria. MAR03445, encoded by V3C99_013502. PMID 7775433, 10407780.
- 2-trans-cis,cis,cis,cis-4,8,11,14-eicosapentaenoyl-CoA + H+ + NADPH -> NADP+ + trans-3-cis-8,11,14-eicosatetraenoyl-CoA in the mitochondria. MAR03446, encoded by V3C99_011015. PMID 10407780, 7775433.
- trans-3-cis-8,11,14-eicosatetraenoyl-CoA -> trans-2-cis,cis,cis-8,11,14-eicosatetraenoyl-CoA in the mitochondria. MAR03447, encoded by V3C99_011883 or V3C99_013502. PMID 10407780, 7775433.
- H2O + trans-2-cis,cis,cis-8,11,14-eicosatetraenoyl-CoA -> 3(S)-hydroxy-dihomo-gamma-linolenoyl-CoA in the mitochondria. MAR03449, encoded by V3C99_004001 and V3C99_005832 and V3C99_013974. PMID 7775433, 10407780, 10970790.
- 3(S)-hydroxy-dihomo-gamma-linolenoyl-CoA + NAD+ -> 3-oxo-dihomo-gamma-linolenoyl-CoA + H+ + NADH in the mitochondria. MAR03450, encoded by V3C99_005832 and V3C99_009075 and V3C99_018939. PMID 7775433, 10407780, 10970790.
- dihomo-gamma-linolenoyl-CoA + FAD -> FADH2 + trans-2-cis,cis,cis-8,11,14-eicosatetraenoyl-CoA in the mitochondria. MAR03448, encoded by V3C99_007870 or V3C99_013637.
- FAD + gamma-linolenoyl-CoA -> (2E,6Z,9Z,12Z)-octadecatetraenoyl-CoA + FADH2 in the mitochondria. MAR03452, encoded by V3C99_007870 or V3C99_013637. PMID 10407780, 7775433.
- (2E,6Z,9Z,12Z)-octadecatetraenoyl-CoA + H2O -> 3(S)-hydroxy-(6Z,9Z,12Z)-octadecatrienoyl-CoA in the mitochondria. MAR03453, encoded by V3C99_004001 and V3C99_005832 and V3C99_013974. PMID 10407780, 7775433.
- 3(S)-hydroxy-(6Z,9Z,12Z)-octadecatrienoyl-CoA + NAD+ <-> 3-oxo-(6Z,9Z,12Z)-octadecatrienoyl-CoA + H+ + NADH in the mitochondria. MAR03454, encoded by V3C99_005832 and V3C99_009075 and V3C99_018939. PMID 10407780, 7775433.
- (4Z,7Z,10Z)-hexadecatrienoyl-CoA + acetyl-CoA <-> 3-oxo-(6Z,9Z,12Z)-octadecatrienoyl-CoA + CoA in the mitochondria. MAR03455, encoded by V3C99_000507 and V3C99_002456 and V3C99_005832. PMID 10407780, 7775433.
- (4Z,7Z,10Z)-hexadecatrienoyl-CoA + O2 -> (2E,4Z,7Z,10Z)-hexadecatetraenoyl-CoA + H2O2 in the mitochondria. MAR03456, encoded by V3C99_007870 or V3C99_013637. PMID 10407780, 7775433.
- (2E,4Z,7Z,10Z)-hexadecatetraenoyl-CoA + H+ + NADPH <-> (3Z,7Z,10Z)-hexadecatrienoyl-CoA + NADP+ in the mitochondria. MAR03457, encoded by V3C99_011015. PMID 10407780, 7775433.
- (3Z,7Z,10Z)-hexadecatrienoyl-CoA -> trans,cis,cis-2,7,10-hexadecatrienoyl-CoA in the mitochondria. MAR03458, encoded by V3C99_013502. PMID 10407780, 7775433.
- arachidonyl-CoA + FAD -> 2-trans-cis,cis,cis,cis-4,8,11,14-eicosapentaenoyl-CoA + FADH2 in the peroxisome. MAR03459, encoded by V3C99_007326 or V3C99_009513 or V3C99_009514. PMID 10407780, 7775433.
- 2-trans-cis,cis,cis,cis-4,8,11,14-eicosapentaenoyl-CoA -> trans-3-cis-5,8,11,14-eicosapentaenoyl-CoA in the peroxisome. MAR03460, encoded by V3C99_005832 and V3C99_013502 and V3C99_013974. PMID 7775433, 10407780.
- 2-trans-cis,cis,cis,cis-4,8,11,14-eicosapentaenoyl-CoA + H+ + NADPH -> NADP+ + trans-3-cis-8,11,14-eicosatetraenoyl-CoA in the peroxisome. MAR03461, encoded by V3C99_011015. PMID 10407780, 7775433.
- trans-3-cis-8,11,14-eicosatetraenoyl-CoA -> trans-2-cis,cis,cis-8,11,14-eicosatetraenoyl-CoA in the peroxisome. MAR03462, encoded by V3C99_005832 and V3C99_013502 and V3C99_013974. PMID 10407780, 7775433.
- H2O + trans-2-cis,cis,cis-8,11,14-eicosatetraenoyl-CoA -> 3(S)-hydroxy-dihomo-gamma-linolenoyl-CoA in the peroxisome. MAR03463, encoded by V3C99_005832 and V3C99_013502 and V3C99_013974. PMID 7775433, 10407780, 10970790.
- 3(S)-hydroxy-dihomo-gamma-linolenoyl-CoA + NAD+ -> 3-oxo-dihomo-gamma-linolenoyl-CoA + H+ + NADH in the peroxisome. MAR03464, encoded by V3C99_011642 and V3C99_013974. PMID 7775433, 10407780, 10970790.
- FAD + gamma-linolenoyl-CoA -> (2E,6Z,9Z,12Z)-octadecatetraenoyl-CoA + FADH2 in the peroxisome. MAR03466, encoded by V3C99_007326 or V3C99_009513 or V3C99_009514. PMID 10407780, 7775433.
- (2E,6Z,9Z,12Z)-octadecatetraenoyl-CoA + H2O -> 3(S)-hydroxy-(6Z,9Z,12Z)-octadecatrienoyl-CoA in the peroxisome. MAR03467, encoded by V3C99_005832 and V3C99_013502 and V3C99_013974. PMID 10407780, 7775433.
- (4Z,7Z,10Z)-hexadecatrienoyl-CoA + FAD -> (2E,4Z,7Z,10Z)-hexadecatetraenoyl-CoA + FADH2 in the peroxisome. MAR03470, encoded by V3C99_007326 or V3C99_009513 or V3C99_009514. PMID 10407780, 7775433.
- (2E,4Z,7Z,10Z)-hexadecatetraenoyl-CoA + H+ + NADPH <-> (3Z,7Z,10Z)-hexadecatrienoyl-CoA + NADP+ in the peroxisome. MAR03471, encoded by V3C99_011015. PMID 10407780, 7775433.
- (3Z,7Z,10Z)-hexadecatrienoyl-CoA -> trans,cis,cis-2,7,10-hexadecatrienoyl-CoA in the peroxisome. MAR03472, encoded by V3C99_005832 and V3C99_013502 and V3C99_013974. PMID 10407780, 7775433.